A KEGG organism pathway
Organism: Staphylococcus aureus subsp. aureus Newman (Prokaryotes > Bacteria > Bacilli > Staphylococcus)
Projected from a reference pathway through KEGG orthologs, so not all of it need apply to this organism.

[Reaction sequence 1]
1) IMP => Xanthosine 5'-phosphate. IMP + NAD+ + H2O <=> Xanthosine 5'-phosphate + NADH + H+ (R01130, EC 1.1.1.205). Catalysed by IMP dehydrogenase: guaB (NWMN_0380).
2) Xanthosine 5'-phosphate => GMP. ATP + Xanthosine 5'-phosphate + Ammonia <=> AMP + Diphosphate + GMP (R01230, EC 6.3.5.2). Catalysed by GMP synthase (glutamine-hydrolysing): guaA (NWMN_0381). Alternatively: ATP + Xanthosine 5'-phosphate + L-Glutamine + H2O <=> AMP + Diphosphate + GMP + L-Glutamate (R01231, EC 6.3.5.2). Catalysed by GMP synthase (glutamine-hydrolysing): guaA.
3) GMP <=> GDP. ATP + GMP <=> ADP + GDP (R00332, EC 2.7.4.8). Catalysed by guanylate kinase: gmk (NWMN_1120).
4) GDP <=> GTP. ATP + GDP <=> ADP + GTP (R00330, EC 2.7.4.6). Catalysed by nucleoside-diphosphate kinase: ndk (NWMN_1378).

[Reaction sequence 2]
1) IMP => N6-(1,2-Dicarboxyethyl)-AMP. GTP + IMP + L-Aspartate <=> GDP + Orthophosphate + N6-(1,2-Dicarboxyethyl)-AMP (R01135, EC 6.3.4.4). Catalysed by adenylosuccinate synthase: purA (NWMN_0016).
2) N6-(1,2-Dicarboxyethyl)-AMP => AMP. N6-(1,2-Dicarboxyethyl)-AMP <=> Fumarate + AMP (R01083, EC 4.3.2.2). Catalysed by adenylosuccinate lyase: purB (NWMN_1846).
3) AMP <=> ADP. ATP + AMP <=> 2 ADP (R00127, EC 2.7.4.3). Catalysed by adenylate kinase: adk (NWMN_2131).
4) ADP <=> ATP. ATP + NDP <=> ADP + Nucleoside triphosphate (R00331, EC 2.7.4.6). Catalysed by nucleoside-diphosphate kinase: ndk.

[Reaction sequence 3]
1) ADP => dADP. dADP + Thioredoxin disulfide + H2O <=> Thioredoxin + ADP (R02017, EC 1.17.4.1). Catalysed by ribonucleoside-diphosphate reductase alpha chain: nrdE (NWMN_0700); ribonucleoside-diphosphate reductase beta chain: nrdF (NWMN_0701).
2) dADP <=> dATP. ATP + dADP <=> ADP + dATP (R01137, EC 2.7.4.6). Catalysed by nucleoside-diphosphate kinase: ndk.
3) New starting compound: GDP => dGDP. dGDP + Thioredoxin disulfide + H2O <=> GDP + Thioredoxin (R02019, EC 1.17.4.1). Catalysed by ribonucleoside-diphosphate reductase alpha chain: nrdE; ribonucleoside-diphosphate reductase beta chain: nrdF.
4) dGDP <=> dGTP. ATP + dGDP <=> ADP + dGTP (R01857, EC 2.7.4.6). Catalysed by nucleoside-diphosphate kinase: ndk.
5) New starting compound: CDP => dCDP. dCDP + Thioredoxin disulfide + H2O <=> Thioredoxin + CDP (R02024, EC 1.17.4.1). Catalysed by ribonucleoside-diphosphate reductase alpha chain: nrdE; ribonucleoside-diphosphate reductase beta chain: nrdF.
6) dCDP => dCTP. ATP + dCDP <=> ADP + dCTP (R02326, EC 2.7.4.6). Catalysed by nucleoside-diphosphate kinase: ndk.
7) New starting compound: UDP => dUDP. dUDP + Thioredoxin disulfide + H2O <=> Thioredoxin + UDP (R02018, EC 1.17.4.1). Catalysed by ribonucleoside-diphosphate reductase alpha chain: nrdE; ribonucleoside-diphosphate reductase beta chain: nrdF.
8) dUDP => dUTP. ATP + dUDP <=> ADP + dUTP (R02331, EC 2.7.4.6). Catalysed by nucleoside-diphosphate kinase: ndk.

[Reaction sequence 4]
1) 5-Phospho-alpha-D-ribose 1-diphosphate + L-Glutamine => 5-Phosphoribosylamine. 5-Phosphoribosylamine + Diphosphate + L-Glutamate <=> L-Glutamine + 5-Phospho-alpha-D-ribose 1-diphosphate + H2O (R01072, EC 2.4.2.14). Catalysed by amidophosphoribosyltransferase: purF (NWMN_0938).
2) 5-Phosphoribosylamine => 5'-Phosphoribosylglycinamide. ATP + 5-Phosphoribosylamine + Glycine <=> ADP + Orthophosphate + 5'-Phosphoribosylglycinamide (R04144, EC 6.3.4.13). Catalysed by phosphoribosylamine---glycine ligase: purD (NWMN_0942).
3) 5'-Phosphoribosylglycinamide => 5'-Phosphoribosyl-N-formylglycinamide. 10-Formyltetrahydrofolate + 5'-Phosphoribosylglycinamide <=> Tetrahydrofolate + 5'-Phosphoribosyl-N-formylglycinamide (R04325, EC 2.1.2.2). Catalysed by phosphoribosylglycinamide formyltransferase 1: purN (NWMN_0940).
4) 5'-Phosphoribosyl-N-formylglycinamide => 2-(Formamido)-N1-(5'-phosphoribosyl)acetamidine. ATP + 5'-Phosphoribosyl-N-formylglycinamide + L-Glutamine + H2O <=> ADP + Orthophosphate + 2-(Formamido)-N1-(5'-phosphoribosyl)acetamidine + L-Glutamate (R04463, EC 6.3.5.3). Catalysed by phosphoribosylformylglycinamidine synthase subunit PurQ / glutaminase: purQ (NWMN_0936); phosphoribosylformylglycinamidine synthase subunit PurL: purL (NWMN_0937).
5) 2-(Formamido)-N1-(5'-phosphoribosyl)acetamidine => Aminoimidazole ribotide. ATP + 2-(Formamido)-N1-(5'-phosphoribosyl)acetamidine <=> ADP + Orthophosphate + Aminoimidazole ribotide (R04208, EC 6.3.3.1). Catalysed by phosphoribosylformylglycinamidine cyclo-ligase: purM (NWMN_0939).
6) Aminoimidazole ribotide => 5-Carboxyamino-1-(5-phospho-D-ribosyl)imidazole. ATP + Aminoimidazole ribotide + HCO3- <=> ADP + Orthophosphate + 5-Carboxyamino-1-(5-phospho-D-ribosyl)imidazole (R07404, EC 6.3.4.18). Catalysed by 5-(carboxyamino)imidazole ribonucleotide synthase: purK (NWMN_0934).
7) 5-Carboxyamino-1-(5-phospho-D-ribosyl)imidazole <=> 1-(5-Phospho-D-ribosyl)-5-amino-4-imidazolecarboxylate (R07405, EC 5.4.99.18). Catalysed by 5-(carboxyamino)imidazole ribonucleotide mutase: purE (NWMN_0933).
8) 1-(5-Phospho-D-ribosyl)-5-amino-4-imidazolecarboxylate <=> 1-(5'-Phosphoribosyl)-5-amino-4-(N-succinocarboxamide)-imidazole. ATP + 1-(5-Phospho-D-ribosyl)-5-amino-4-imidazolecarboxylate + L-Aspartate <=> ADP + Orthophosphate + 1-(5'-Phosphoribosyl)-5-amino-4-(N-succinocarboxamide)-imidazole (R04591, EC 6.3.2.6). Catalysed by phosphoribosylaminoimidazole-succinocarboxamide synthase: purC (NWMN_0935).
9) 1-(5'-Phosphoribosyl)-5-amino-4-(N-succinocarboxamide)-imidazole <=> 1-(5'-Phosphoribosyl)-5-amino-4-imidazolecarboxamide. 1-(5'-Phosphoribosyl)-5-amino-4-(N-succinocarboxamide)-imidazole <=> Fumarate + 1-(5'-Phosphoribosyl)-5-amino-4-imidazolecarboxamide (R04559, EC 4.3.2.2). Catalysed by adenylosuccinate lyase: purB.
10) 1-(5'-Phosphoribosyl)-5-amino-4-imidazolecarboxamide => 1-(5'-Phosphoribosyl)-5-formamido-4-imidazolecarboxamide. 10-Formyltetrahydrofolate + 1-(5'-Phosphoribosyl)-5-amino-4-imidazolecarboxamide <=> Tetrahydrofolate + 1-(5'-Phosphoribosyl)-5-formamido-4-imidazolecarboxamide (R04560, EC 2.1.2.3). Catalysed by phosphoribosylaminoimidazolecarboxamide formyltransferase / IMP cyclohydrolase: purH (NWMN_0941).
11) 1-(5'-Phosphoribosyl)-5-formamido-4-imidazolecarboxamide <=> IMP. IMP + H2O <=> 1-(5'-Phosphoribosyl)-5-formamido-4-imidazolecarboxamide (R01127, EC 3.5.4.10). Catalysed by phosphoribosylaminoimidazolecarboxamide formyltransferase / IMP cyclohydrolase: purH.

[Further reactions]
- Adenosine => Inosine. Adenosine + H2O <=> Inosine + Ammonia (R01560, EC 3.5.4.4). Catalysed by purine-nucleoside/S-methyl-5'-thioadenosine phosphorylase / adenosine deaminase: NWMN_1097.
- Inosine <=> Hypoxanthine. Inosine + Orthophosphate <=> Hypoxanthine + alpha-D-Ribose 1-phosphate (R01863, EC 2.4.2.1). Catalysed by purine-nucleoside phosphorylase: pnp (NWMN_0080), deoD (NWMN_2042); purine-nucleoside/S-methyl-5'-thioadenosine phosphorylase / adenosine deaminase: NWMN_1097.
- Guanosine <=> Guanine. Guanosine + Orthophosphate <=> Guanine + alpha-D-Ribose 1-phosphate (R02147, EC 2.4.2.1). Catalysed by purine-nucleoside phosphorylase: pnp, deoD; purine-nucleoside/S-methyl-5'-thioadenosine phosphorylase / adenosine deaminase: NWMN_1097.
- D-Ribose 5-phosphate => 5-Phospho-alpha-D-ribose 1-diphosphate. ATP + D-Ribose 5-phosphate <=> AMP + 5-Phospho-alpha-D-ribose 1-diphosphate (R01049, EC 2.7.6.1). Catalysed by ribose-phosphate pyrophosphokinase: prs (NWMN_0463).
- 1-(5'-Phosphoribosyl)-5-amino-4-imidazolecarboxamide <=> 5-Amino-4-imidazolecarboxyamide. 1-(5'-Phosphoribosyl)-5-amino-4-imidazolecarboxamide + Diphosphate <=> 5-Amino-4-imidazolecarboxyamide + 5-Phospho-alpha-D-ribose 1-diphosphate (R04378, EC 2.4.2.7). Catalysed by adenine phosphoribosyltransferase: apt (NWMN_1537).
- Hypoxanthine => IMP. IMP + Diphosphate <=> Hypoxanthine + 5-Phospho-alpha-D-ribose 1-diphosphate (R01132, EC 2.4.2.8). Catalysed by hypoxanthine phosphoribosyltransferase: hpt (NWMN_0472).
- Adenine <=> Deoxyadenosine. Deoxyadenosine + Orthophosphate <=> Adenine + 2-Deoxy-D-ribose 1-phosphate (R02557, EC 2.4.2.1). Catalysed by purine-nucleoside phosphorylase: pnp, deoD.
- Deoxyadenosine => dAMP. ATP + Deoxyadenosine <=> ADP + dAMP (R02089, EC 2.7.1.76). Catalysed by deoxyadenosine/deoxycytidine kinase: NWMN_0518.
- dAMP <=> dADP. ATP + dAMP <=> ADP + dADP (R01547, EC 2.7.4.3). Catalysed by adenylate kinase: adk.
- Deoxyinosine <=> Hypoxanthine. Deoxyinosine + Orthophosphate <=> Hypoxanthine + 2-Deoxy-D-ribose 1-phosphate (R02748, EC 2.4.2.1). Catalysed by purine-nucleoside phosphorylase: pnp, deoD.
- AMP <=> Adenine. AMP + Diphosphate <=> Adenine + 5-Phospho-alpha-D-ribose 1-diphosphate (R00190, EC 2.4.2.7). Catalysed by adenine phosphoribosyltransferase: apt.
- Adenosine <=> Adenine. Adenosine + Orthophosphate <=> Adenine + alpha-D-Ribose 1-phosphate (R01561, EC 2.4.2.1). Catalysed by purine-nucleoside phosphorylase: pnp, deoD; purine-nucleoside/S-methyl-5'-thioadenosine phosphorylase / adenosine deaminase: NWMN_1097.
- Xanthine => Xanthosine 5'-phosphate. Xanthosine 5'-phosphate + Diphosphate <=> Xanthine + 5-Phospho-alpha-D-ribose 1-diphosphate (R02142, EC 2.4.2.22, 2.4.2.8). Catalysed by hypoxanthine phosphoribosyltransferase: hpt; xanthine phosphoribosyltransferase: NWMN_0378.
- Xanthosine <=> Xanthine. Xanthosine + Orthophosphate <=> Xanthine + alpha-D-Ribose 1-phosphate (R02297, EC 2.4.2.1). Catalysed by purine-nucleoside phosphorylase: pnp, deoD.
- Urea => HCO3- + Ammonia. Urea + 2 H2O <=> HCO3- + 2 Ammonia (R13420, EC 3.5.1.5). Catalysed by urease subunit alpha: ureC (NWMN_2190); urease subunit beta: ureB (NWMN_2189); urease subunit gamma: ureA (NWMN_2188).
- Carbamoyl phosphate => HCO3- + Ammonia. ATP + Ammonia + HCO3- <=> ADP + Carbamoyl phosphate + H2O (R00150, EC 2.7.2.2). Catalysed by carbamate kinase: arcC (NWMN_1079), arcC (NWMN_2531).
- P1,P4-Bis(5'-adenosyl)tetraphosphate => ADP. P1,P4-Bis(5'-adenosyl)tetraphosphate + H2O <=> 2 ADP (R00125, EC 3.6.1.41). Catalysed by bis(5'-nucleosyl)-tetraphosphatase (symmetrical): NWMN_1495.
- ATP => dATP. ATP + Formate <=> dATP + CO2 + H2O (R11634, EC 1.1.98.6). Catalysed by ribonucleoside-triphosphate reductase (formate): nrdD (NWMN_2515).
- GMP => IMP. IMP + Ammonia + NADP+ <=> GMP + NADPH + H+ (R01134, EC 1.7.1.7). Catalysed by GMP reductase: NWMN_1249.
- Guanine => GMP. GMP + Diphosphate <=> Guanine + 5-Phospho-alpha-D-ribose 1-diphosphate (R01229, EC 2.4.2.22, 2.4.2.8). Catalysed by hypoxanthine phosphoribosyltransferase: hpt; xanthine phosphoribosyltransferase: NWMN_0378.
- dGTP => dGMP. dGTP + H2O <=> dGMP + Diphosphate (R01855, EC 3.6.1.-). Catalysed by XTP/dITP diphosphohydrolase: NWMN_1064.
- Deoxyguanosine <=> dGMP. ATP + Deoxyguanosine <=> ADP + dGMP (R01967, EC 2.7.1.113). Catalysed by deoxyguanosine kinase: NWMN_0519.
- dGMP <=> dGDP. ATP + dGMP <=> ADP + dGDP (R02090, EC 2.7.4.8). Catalysed by guanylate kinase: gmk.
- N6-Succino-2-amino-2'-deoxyadenylate => dZMP. N6-Succino-2-amino-2'-deoxyadenylate <=> dZMP + Fumarate (R12851, EC 4.3.2.2). Catalysed by adenylosuccinate lyase: purB.
- dZMP => dZDP. dZMP + ATP <=> dZDP + ADP (R12852, EC 2.7.4.8). Catalysed by guanylate kinase: gmk.
- dZDP => dZTP. dZDP + ATP <=> dZTP + ADP (R12853, EC 2.7.4.6). Catalysed by nucleoside-diphosphate kinase: ndk.
- Deoxyguanosine <=> Guanine. Deoxyguanosine + Orthophosphate <=> Guanine + 2-Deoxy-D-ribose 1-phosphate (R01969, EC 2.4.2.1). Catalysed by purine-nucleoside phosphorylase: pnp, deoD.
- GTP => Guanosine 3'-diphosphate 5'-triphosphate. ATP + GTP <=> AMP + Guanosine 3'-diphosphate 5'-triphosphate (R00429, EC 2.7.6.5). Catalysed by GTP diphosphokinase / guanosine-3',5'-bis(diphosphate) 3'-diphosphatase: relA (NWMN_1536); GTP pyrophosphokinase: NWMN_0876, NWMN_2405.
- Guanosine 3',5'-bis(diphosphate) <=> GDP. Guanosine 3',5'-bis(diphosphate) + H2O <=> GDP + Diphosphate (R00336, EC 3.1.7.2). Catalysed by GTP diphosphokinase / guanosine-3',5'-bis(diphosphate) 3'-diphosphatase: relA.
- GTP => dGTP. GTP + Formate <=> dGTP + CO2 + H2O (R11633, EC 1.1.98.6). Catalysed by ribonucleoside-triphosphate reductase (formate): nrdD.
- IDP <=> ITP. ATP + IDP <=> ADP + ITP (R00722, EC 2.7.4.6). Catalysed by nucleoside-diphosphate kinase: ndk.
- ITP => IMP. ITP + H2O <=> IMP + Diphosphate (R00720, EC 3.6.1.66). Catalysed by XTP/dITP diphosphohydrolase: NWMN_1064.
- ADP-ribose => D-Ribose 5-phosphate. ADP-ribose + H2O <=> AMP + D-Ribose 5-phosphate (R01054, EC 3.6.1.13, 3.6.1.-). Catalysed by ADP-ribose diphosphatase: NWMN_1407.
- alpha-D-Ribose 1-phosphate <=> D-Ribose 5-phosphate (R01057, EC 5.4.2.2, 5.4.2.7). Catalysed by phosphoglucomutase: NWMN_2388; phosphopentomutase: NWMN_0083.
- XTP => Xanthosine 5'-phosphate. XTP + H2O <=> Xanthosine 5'-phosphate + Diphosphate (R02720, EC 3.6.1.66). Catalysed by XTP/dITP diphosphohydrolase: NWMN_1064.
- dIDP <=> dITP. ATP + dIDP <=> ADP + dITP (R03530, EC 2.7.4.6). Catalysed by nucleoside-diphosphate kinase: ndk.
- dITP => 2'-Deoxyinosine 5'-phosphate. dITP + H2O <=> 2'-Deoxyinosine 5'-phosphate + Diphosphate (R03531, EC 3.6.1.66). Catalysed by XTP/dITP diphosphohydrolase: NWMN_1064.
- 2',3'-Cyclic AMP => 3'-AMP. 2',3'-Cyclic AMP + H2O <=> 3'-AMP (R03537, EC 3.1.4.16). Catalysed by 2',3'-cyclic-nucleotide 2'-phosphodiesterase: NWMN_1197.
- 2',3'-Cyclic GMP => Guanosine 3'-phosphate. 2',3'-Cyclic GMP + H2O <=> Guanosine 3'-phosphate (R05135, EC 3.1.4.16). Catalysed by 2',3'-cyclic-nucleotide 2'-phosphodiesterase: NWMN_1197.

[Compounds on the reference map, across all species]
ATP; ADP; CO2; Ammonia; AMP; GDP; Glycine; DNA; GTP; RNA; Glyoxylate; 3'-Phosphoadenylyl sulfate; Adenosine 3',5'-bisphosphate; Sulfate; L-Glutamine; ITP; Urea; IDP; D-Ribose 5-phosphate; 5-Phospho-alpha-D-ribose 1-diphosphate; IMP; dATP; GMP; Adenine; Carbamoyl phosphate; dADP; Oxalate; Adenosine; Adenylyl sulfate; Guanine; Hypoxanthine; dGTP; HCO3-; Inosine; ADP-ribose; Deoxyguanosine; dAMP; dGDP; dGMP; Urate; Xanthine; Guanosine; Allantoate; Deoxyadenosine; 3',5'-Cyclic AMP; (S)-Ureidoglycolate; alpha-D-Ribose 1-phosphate; Xanthosine 5'-phosphate; XTP; Oxalureate; 3',5'-Cyclic GMP; Guanosine 3',5'-bis(diphosphate); P1,P4-Bis(5'-adenosyl)tetraphosphate; P1,P4-Bis(5'-guanosyl) tetraphosphate; dIDP; dITP; 3'-AMP; Oxamate; Xanthosine; (S)-Ureidoglycine; (R)(-)-Allantoin; (S)-Allantoin; 2',3'-Cyclic AMP; N-Formiminoglycine; 5-Phosphoribosylamine; Aminoimidazole ribotide; Adenosine tetraphosphate; Inosine 5'-tetraphosphate; N6-(1,2-Dicarboxyethyl)-AMP; 5'-Phosphoribosylglycinamide; 5-Amino-4-imidazolecarboxyamide; 5'-Phosphoribosyl-N-formylglycinamide; P1,P4-Bis(5'-xanthosyl) tetraphosphate; Guanosine 3'-diphosphate 5'-triphosphate; 2-(Formamido)-N1-(5'-phosphoribosyl)acetamidine; 1-(5'-Phosphoribosyl)-5-amino-4-imidazolecarboxamide; 1-(5'-Phosphoribosyl)-5-formamido-4-imidazolecarboxamide; 1-(5-Phospho-D-ribosyl)-5-amino-4-imidazolecarboxylate; 1-(5'-Phosphoribosyl)-5-amino-4-(N-succinocarboxamide)-imidazole; 5-Aminoimidazole; Deoxyinosine; Urate-3-ribonucleoside; 5-Ureido-4-imidazole carboxylate; 5-Amino-4-imidazole carboxylate; Acetyl adenylate; Guanosine 3'-phosphate; 2',3'-Cyclic GMP; Imidazolone; 2'-Deoxyinosine 5'-phosphate; P1,P3-Bis(5'-adenosyl) triphosphate; 5'-Benzoylphosphoadenosine; 5'-Butyrylphosphoinosine; 5-Hydroxyisourate; 5-Hydroxy-2-oxo-4-ureido-2,5-dihydro-1H-imidazole-5-carboxylate; 5-Carboxyamino-1-(5-phospho-D-ribosyl)imidazole; N6-Succino-2-amino-2'-deoxyadenylate; dZMP; dZDP; dZTP; 8-Hydroxyadenine; 2,8-Dihydroxyadenine

The pathway described above: Purine metabolism - Staphylococcus aureus subsp. aureus Newman
KEGG pathway sae00230
Class: Metabolism > Nucleotide metabolism

[Modules complete in this genome]
- Adenine ribonucleotide biosynthesis, IMP => ADP,ATP (M00049)
- Guanine ribonucleotide biosynthesis, IMP => GDP,GTP (M00050)
- Deoxyribonucleotide biosynthesis, ADP/GDP/CDP/UDP => dATP/dGTP/dCTP/dUTP (M00053)
- PRPP biosynthesis, ribose-5P => PRPP (M00005)

[Related pathways]
- Pentose phosphate pathway; Arginine biosynthesis; Alanine, aspartate and glutamate metabolism; Glycine, serine and threonine metabolism; Histidine metabolism; Glyoxylate and dicarboxylate metabolism; Thiamine metabolism; Riboflavin metabolism; Folate biosynthesis
